Citric Acid Cycle in Algoriphagus vanfongensis DSM 17529
Subsystem of EMBL GEMs Algoriphagus vanfongensis DSM 17529, a genome-scale metabolic model of Algoriphagus vanfongensis DSM 17529. It holds 12 reactions and 14 genes.
The model file names no subsystems; reactions are grouped by the subsystem or pathway that their identifiers have in BiGG, VMH, KEGG or MetaCyc, so a group may be only a fragment of its pathway.

1. Oxoglutarate dehydrogenase (dihydrolipoamide S-succinyltransferase) (AKGDb), EC 2.3.1.61
   CoA + S Succinyldihydrolipoamide => Succinyl-CoA + Dihydrolipoamide  (cytosol)
   Genes: WP_026955304.1

2. Succinyl-CoA synthetase (ADP-forming) (SUCOAS), EC 6.2.1.5
   ATP + CoA + Succinate <=> ADP + Phosphate + Succinyl-CoA  (cytosol)
   Genes: WP_026954358.1 and WP_026955480.1

3. Fumarase (FUM), EC 4.2.1.2
   Fumarate + H2O <=> L-Malate  (cytosol)
   Genes: WP_026956054.1

4. Malate dehydrogenase (MDH), EC 1.1.1.37
   L-Malate + NAD+ <=> H+ + NADH + Oxaloacetate  (cytosol)
   Genes: WP_026956486.1 or WP_026956517.1

5. Citrate synthase (CS), EC 2.3.3.3
   Acetyl-CoA + H2O + Oxaloacetate => Citrate + CoA + H+  (cytosol)
   Genes: WP_026956858.1

6. Aconitase (ACONT), EC 4.2.1.3
   Citrate <=> Isocitrate  (cytosol)
   Genes: WP_026954887.1 or WP_026956239.1

7. Aconitase (half-reaction B, Isocitrate hydro-lyase) (ACONTb), EC 4.2.1.3
   Cis-Aconitate + H2O <=> Isocitrate  (cytosol)
   Genes: WP_026954887.1 or WP_026956239.1

8. Isocitrate dehydrogenase (NADP) (ICDHyr), EC 1.1.1.42
   Isocitrate + NADP+ <=> 2-Oxoglutarate + CO2 + NADPH  (cytosol)
   Genes: WP_026955388.1

9. 2-Oxogluterate dehydrogenase (AKGDH), EC 2.3.1.61
   2-Oxoglutarate + CoA + NAD+ => CO2 + NADH + Succinyl-CoA  (cytosol)
   Genes: WP_026955303.1 and WP_026955304.1 and WP_026955306.1

10. 2 oxoglutarate decarboxylase (OXGDC), EC 4.1.1.71
   2-Oxoglutarate + H+ => CO2 + Succinic semialdehyde  (cytosol)
   Genes: WP_026957029.1

11. Aconitase (half-reaction A, Citrate hydro-lyase) (ACONTa), EC 4.2.1.3
   Citrate <=> Cis-Aconitate + H2O  (cytosol)
   Genes: WP_026954887.1 or WP_026956239.1

12. Succinate dehydrogenase (SUCD1), EC 1.3.5.1
   FADH2 + Fumarate => FAD + Succinate  (cytosol)
   Genes: WP_026955178.1